Organism: Rattus norvegicus (translated from human by orthology)

Regulation collected from pathway and interaction resources:
Map3k4 acts on [this gene product] [HINT, HPRD, InnateDB, IntAct, Lit-BM-17, PhosphoPoint, SPIKE, Wang; PMID 12052864, 16256071, 33961781, 9827804, 14743220, 17145710]
Cdk1 (Cyclin-dependent kinase 1) acts on [this gene product] [DIP, HINT, HPRD, PhosphoPoint; PMID 10973963, 12124778, 27626412]
Signalling regulators without a cited paper, each activates [this gene product]: A0A8I5ZPS7, A6HDP1, Il12rb1, Il12rb2, Il18, Il18r1, Il18rap, Jak2, Tp53, Tyk2 [Wang]
Nr1i2 (Nuclear receptor subfamily 1 group I member 2) induces transcription of [this gene product] [ExTRI, HTRI, HTRIdb, DoRothEA confidence D; PMID 19129222, 21127053]
Smad2 (SMAD family member 2) induces transcription of [this gene product] [ExTRI, NTNU.Curated; PMID 12933797, 14630914]
Smad3 (SMAD family member 3) induces transcription of [this gene product] [ExTRI, GEREDB, NTNU.Curated, RegNetwork, TRED, DoRothEA confidence D; PMID 12933797, 14630914]
Smad4 (SMAD family member 4) induces transcription of [this gene product] [ExTRI, GEREDB, NTNU.Curated, ReMap, RegNetwork, TRED, DoRothEA confidence B; PMID 12933797, 14630914]
A6IHU9 induces transcription of [this gene product] [Pavlidis2021; PMID 25825708]
Creb1 (Cyclic AMP-responsive element-binding protein 1) induces transcription of [this gene product] [ExTRI, NTNU.Curated; PMID 22607375]
Egr1 induces transcription of [this gene product] [ARACNe-GTEx, ENCODE-proximal, ExTRI, NTNU.Curated, PAZAR, ReMap, DoRothEA confidence B; PMID 15616591]
Epas1 regulates transcription of [this gene product] [PAZAR; PMID 20061373]
Ppara (Peroxisome proliferator-activated receptor alpha) induces transcription of [this gene product] [ExTRI, NTNU.Curated, RegNetwork, TRED, DoRothEA confidence D; PMID 23939942]
Rela induces transcription of [this gene product] [ARACNe-GTEx, ExTRI, KEGG, NTNU.Curated, ReMap, DoRothEA confidence B; PMID 12162804]
Transcription factors without a cited paper, each induces transcription of [this gene product]: Tp53 [KEGG-MEDICUS]
Binding partners, no direction known: Cnot9 [HINT, HuRI; PMID 33961781]; Gadd45gip1 [HPRD, SPIKE; PMID 12716909]; Map2k7 [HINT, HPRD, IntAct; PMID 14743220, 25314077]

Target: Gadd45b
Identifier: F7FLQ8